Organism: Solanum lycopersicum

Receptors in cell-cell communication lists:
K4BB03: listed by PlantPhoneDB; from orthologs

Ligand: K4BNR4